Anaplerotic Reactions in Insolitispirillum peregrinum DSM 11589
Subsystem of EMBL GEMs Insolitispirillum peregrinum DSM 11589, a genome-scale metabolic model of Insolitispirillum peregrinum DSM 11589. It holds 6 reactions and 9 genes.
The model file names no subsystems; reactions are grouped by the subsystem or pathway that their identifiers have in BiGG, VMH, KEGG or MetaCyc, so a group may be only a fragment of its pathway.

1. Isocitrate lyase, EC 4.1.3.1
   Isocitrate → Glyoxylate + Succinate  (cytosol)
   Genes: WP_076398596.1

2. Malate synthase, EC 2.3.3.9
   Acetyl-CoA + Glyoxylate + H2O → CoA + H+ + L-Malate  (cytosol)
   Genes: WP_076398906.1 or WP_076400486.1

3. Malic enzyme (NADP), EC 1.1.1.40
   L-Malate + NADP+ → CO2 + NADPH + Pyruvate  (cytosol)
   Genes: WP_076400813.1 or WP_076401691.1

4. Inorganic diphosphatase, EC 3.6.1.1
   H2O + Diphosphate → H+ + 2 Phosphate  (cytosol)
   Genes: WP_076398747.1 or WP_076400819.1 or WP_084195017.1

5. Inorganic triphosphatase, EC 3.6.1.25
   H2O + Inorganic triphosphate → H+ + Phosphate + Diphosphate  (cytosol)
   Genes: WP_076398747.1 or WP_084195017.1

6. Phosphoenolpyruvate carboxykinase, EC 4.1.1.49
   ATP + Oxaloacetate → ADP + CO2 + Phosphoenolpyruvate  (cytosol)
   Genes: WP_076399001.1

Genes: WP_076398596.1, WP_076398906.1, WP_076400486.1, WP_076400813.1, WP_076401691.1, WP_076398747.1, WP_076400819.1, WP_084195017.1, WP_076399001.1